Organism: Pseudomonas syringae pv. syringae B728a. Proteins placed by automatic annotation (unreviewed entries).

Other members. Genes: Psyr_3099 (Q4ZRU1)

Pathway: nitrate reduction (assimilation) (nitrogen metabolism) in Pseudomonas syringae pv. syringae B728a.
